Tryptophan metabolism in unclassified Oscillibacter (metagenomic species pangenome msp_1469)
Subsystem of Gut microbiome atlas model msp_1469, a genome-scale metabolic model of unclassified Oscillibacter (metagenomic species pangenome msp_1469). It holds 5 reactions.
The model file names no subsystems; reactions are grouped by the subsystem or pathway that their identifiers have in BiGG, VMH, KEGG or MetaCyc, so a group may be only a fragment of its pathway.

- O2 + L-Tryptophan => H2O + CO2 + Indole-3-acetamide in the cytosol. L-Tryptophan:oxygen 2-oxidoreductase(decarboxylating) (EC 1.13.12.3), no gene assigned.
- H2O + Indole-3-acetamide => NH3 + Indoleacetate in the cytosol. Indole-3-acetamide amidohydrolase (EC 3.5.1.4), no gene assigned.
- H2O + Formylanthranilate <=> Formate + H+ + Anthranilate in the cytosol. N-Formylanthranilate amidohydrolase (EC 3.5.1.9), no gene assigned.
- H2O + N-Formylkynurenine <=> Formate + H+ + L-Kynurenine in the cytosol. N-Formyl-L-kynurenine amidohydrolase (EC 3.5.1.9), no gene assigned.
- H2O + 5-Hydroxy-N-formylkynurenine <=> Formate + H+ + 5-Hydroxykynurenine in the cytosol. Aryl-formylamine amidohydrolase (EC 3.5.1.9), no gene assigned.